Oribacterium_sp._NK2B42_[OrispNK2B42_FD]-draft (thh32/MiMiC2): dTDP-D-desosamine biosynthesis
Organism: Oribacterium sp. NK2B42
4 reactions and 2 genes.

- dTDPglucose => H2O + dTDP-4-oxo-6-deoxy-D-glucose in the cytosol. dTDPglucose 4,6-hydro-lyase (EC 4.2.1.46), encoded by scaffold00001_244777_245760.
- H+ + 2-Oxoglutarate + CoA + dTDP-4-acetamido-4,6-dideoxy-D-glucose <=> L-Glutamate + Acetyl-CoA + dTDP-4-oxo-6-deoxy-D-glucose in the cytosol. dTDP-4-acetamido-4,6-dideoxy-D-glucose:2-oxoglutarate aminotransferase (EC 2.6.1.33), encoded by scaffold00001_263066_264145.
- 2-Oxoglutarate + dTDP-4-amino-4,6-dideoxy-D-glucose <=> L-Glutamate + dTDP-4-oxo-6-deoxy-D-glucose in the cytosol. dTDP-4-amino-4,6-dideoxy-D-glucose:2-oxoglutarate aminotransferase (EC 2.6.1.33), encoded by scaffold00001_263066_264145.
- 2-Oxoglutarate + dTDP-4-amino-4,6-dideoxy-D-galactose <=> L-Glutamate + dTDP-4-oxo-6-deoxy-D-glucose in the cytosol. dTDP-4-amino-4,6-dideoxy-D-galactose:2-oxoglutarate aminotransferase (EC 2.6.1.33), encoded by scaffold00001_263066_264145.